A KEGG organism pathway
Organism: Rhodobacteraceae bacterium SC52 (Prokaryotes > Bacteria > Alphaproteobacteria > unclassified Paracoccaceae)
Derived from the reference map by orthology, which does not show that the pathway is active here.
Only part of this genome's gene assignments is listed here.

[Reactions]
  1D-myo-Inositol 3-phosphate => myo-Inositol. 1D-myo-Inositol 3-phosphate + H2O <=> myo-Inositol + Orthophosphate (R01187, EC 3.1.3.25). Catalysed by myo-inositol-1(or 4)-monophosphatase: G5B39_01235, G5B39_03245.
  Inositol 1-phosphate => myo-Inositol. Inositol 1-phosphate + H2O <=> myo-Inositol + Orthophosphate (R01185, EC 3.1.3.25). Catalysed by myo-inositol-1(or 4)-monophosphatase: G5B39_01235, G5B39_03245.
  myo-Inositol <=> 2,4,6/3,5-Pentahydroxycyclohexanone. myo-Inositol + NAD+ <=> 2,4,6/3,5-Pentahydroxycyclohexanone + NADH + H+ (R01183, EC 1.1.1.18). Catalysed by myo-inositol 2-dehydrogenase / D-chiro-inositol 1-dehydrogenase: G5B39_08875, iolG (G5B39_15030), iolG (G5B39_17425).
  2,4,6/3,5-Pentahydroxycyclohexanone <=> 3D-3,5/4-Trihydroxycyclohexane-1,2-dione. 2,4,6/3,5-Pentahydroxycyclohexanone <=> 3D-3,5/4-Trihydroxycyclohexane-1,2-dione + H2O (R02782, EC 4.2.1.44). Catalysed by inosose dehydratase: G5B39_15000, G5B39_17700.
  3D-3,5/4-Trihydroxycyclohexane-1,2-dione => 5-Deoxy-D-glucuronate. 3D-3,5/4-Trihydroxycyclohexane-1,2-dione + H2O <=> 5-Deoxy-D-glucuronate (R08603, EC 3.7.1.22). Catalysed by 3D-(3,5/4)-trihydroxycyclohexane-1,2-dione acylhydrolase (decyclizing): iolD (G5B39_15010).
  5-Deoxy-D-glucuronate <=> 2-Deoxy-5-keto-D-gluconic acid (R08503, EC 5.3.1.30). Catalysed by 5-deoxy-glucuronate isomerase: G5B39_15020.
  2-Deoxy-5-keto-D-gluconic acid => 2-Deoxy-5-keto-D-gluconic acid 6-phosphate. 2-Deoxy-5-keto-D-gluconic acid + ATP <=> 2-Deoxy-5-keto-D-gluconic acid 6-phosphate + ADP (R05661, EC 2.7.1.92). Catalysed by 5-dehydro-2-deoxygluconokinase: iolC (G5B39_15015).
  3-Oxopropanoate => Acetyl-CoA. 3-Oxopropanoate + CoA + NAD+ <=> Acetyl-CoA + CO2 + NADH + H+ (R00705, EC 1.2.1.18, 1.2.1.27). Catalysed by malonate-semialdehyde dehydrogenase (acetylating) / methylmalonate-semialdehyde dehydrogenase: G5B39_10335, G5B39_17170.
  3-Oxopropanoate => Acetyl-CoA. 3-Oxopropanoate + CoA + NADP+ <=> Acetyl-CoA + CO2 + NADPH + H+ (R00706, EC 1.2.1.18). Catalysed by malonate-semialdehyde dehydrogenase (acetylating) / methylmalonate-semialdehyde dehydrogenase: G5B39_10335, G5B39_17170.
  Glycerone phosphate => D-Glyceraldehyde 3-phosphate. D-Glyceraldehyde 3-phosphate <=> Glycerone phosphate (R01015, EC 5.3.1.1). Catalysed by triosephosphate isomerase (TIM): G5B39_10150.
  myo-Inositol 4-phosphate => myo-Inositol. myo-Inositol 4-phosphate + H2O <=> myo-Inositol + Orthophosphate (R01186, EC 3.1.3.25). Catalysed by myo-inositol-1(or 4)-monophosphatase: G5B39_01235, G5B39_03245.
  1D-chiro-Inositol <=> 1-Keto-D-chiro-inositol. 1D-chiro-Inositol + NAD+ <=> 1-Keto-D-chiro-inositol + NADH + H+ (R09951, EC 1.1.1.369). Catalysed by myo-inositol 2-dehydrogenase / D-chiro-inositol 1-dehydrogenase: G5B39_08875, iolG.

Name of this pathway: Inositol phosphate metabolism - Rhodobacteraceae bacterium SC52
KEGG pathway faq00562
Class: Metabolism > Carbohydrate metabolism
